AGORA2 Halococcus morrhuae DSM1307: Ubiquinone and other terpenoid-quinone biosynthesis
Organism: Halococcus morrhuae DSM1307
6 reactions and 9 genes.
Reactions are grouped by the subsystem they have in other AGORA2 strains.

- chorismate <-> Isochorismate in the cytoplasm. isochorismate synthase (EC 5.4.99.6), encoded by g.224181.CDS.2058 or g.224181.CDS.2058 or g.224181.CDS.2058. MetaNetX MNXR3070.
- 2-Oxoglutarate + H+ + Isochorismate -> 2-Succinyl-5-enolpyruvyl-6-hydroxy-3-cyclohexene-1-carboxylate + CO2 in the cytoplasm. 2-succinyl-5-enolpyruvyl-6-hydroxy-3-cyclohexene-1-carboxylic-acid synthase (EC 2.2.1.9), encoded by g.224181.CDS.2680. MetaNetX MNXR57284.
- S-Adenosyl-L-methionine + Demethylphylloquinone <-> S-Adenosyl-L-homocysteine + H+ + phylloquinone in the cytoplasm. 2-heptaprenyl-1,4-naphthoquinone methyltransferase (EC 2.1.1.163) (EC 2.1.1.-), encoded by g.224181.CDS.236 or g.224181.CDS.1928. MetaNetX MNXR74897.
- 2-Succinyl-6-hydroxy-2,4-cyclohexadiene-1-carboxylate -> H2O + o-Succinylbenzoate in the cytoplasm. O-succinylbenzoate-CoA synthase (EC 4.2.1.-), encoded by g.224181.CDS.1109. MetaNetX MNXR4945.
- ATP + CoA + o-Succinylbenzoate -> AMP + Diphosphate + O-Succinylbenzoyl-CoA in the cytoplasm. o-succinylbenzoate-CoA ligase (EC 6.2.1.26), encoded by g.224181.CDS.2964 or g.224181.CDS.957. MetaNetX MNXR4944.
- O-Succinylbenzoyl-CoA -> CoA + 1,4-Dihydroxy-2-naphthoate in the cytoplasm. naphthoate synthase (EC 4.1.3.36), encoded by g.224181.CDS.2641 or g.224181.CDS.2334. MetaNetX MNXR3857.